L-histidine biosynthesis in Thioclava dalianensis

Class: Amino-acid biosynthesis. Proteins placed by automatic annotation (unreviewed entries).

Sub-pathway: L-histidine from 5-phospho-alpha-D-ribose 1-diphosphate
Step 1 of 9: ATP phosphoribosyltransferase (EC 2.4.2.17). Genes: DL1_18980 (A0A074TJ89)
  1-(5-phospho-beta-D-ribosyl)-ATP + diphosphate = 5-phospho-alpha-D-ribose 1-diphosphate + ATP [RHEA:18473]
Step 2 of 9: phosphoribosyl-ATP diphosphatase (EC 3.6.1.31). Genes: hisE (DL1_16035, A0A074TFW5)
  1-(5-phospho-beta-D-ribosyl)-ATP + H2O = 1-(5-phospho-beta-D-ribosyl)-5'-AMP + diphosphate + H(+) [RHEA:22828]
Step 3 of 9: phosphoribosyl-AMP cyclohydrolase (EC 3.5.4.19); phosphoribosyl-ATP diphosphatase (EC 3.6.1.31). Genes: hisI (DL1_12600, A0A074TGZ7)
  1-(5-phospho-beta-D-ribosyl)-5'-AMP + H2O = 1-(5-phospho-beta-D-ribosyl)-5-[(5-phospho-beta-D-ribosylamino)methylideneamino]imidazole-4-carboxamide [RHEA:20049]
  1-(5-phospho-beta-D-ribosyl)-ATP + H2O = 1-(5-phospho-beta-D-ribosyl)-5'-AMP + diphosphate + H(+) [RHEA:22828]
Step 4 of 9: 1-(5-phosphoribosyl)-5-[(5-phosphoribosylamino)methylideneamino]imidazole-4-carboxamide isomerase (EC 5.3.1.16). Genes: hisA (DL1_05950, A0A074U388)
  1-(5-phospho-beta-D-ribosyl)-5-[(5-phospho-beta-D-ribosylamino)methylideneamino]imidazole-4-carboxamide = 5-[(5-phospho-1-deoxy-D-ribulos-1-ylimino)methylamino]-1-(5-phospho-beta-D-ribosyl)imidazole-4-carboxamide [RHEA:15469]
Step 5 of 9: imidazole glycerol-phosphate synthase (EC 4.3.2.10). Genes: hisF (DL1_16040, A0A074U7F0)
  5-[(5-phospho-1-deoxy-D-ribulos-1-ylimino)methylamino]-1-(5-phospho-beta-D-ribosyl)imidazole-4-carboxamide + L-glutamine = D-erythro-1-(imidazol-4-yl)glycerol 3-phosphate + 5-amino-1-(5-phospho-beta-D-ribosyl)imidazole-4-carboxamide + L-glutamate + H(+) [RHEA:24793]
Step 5 of 9: imidazole glycerol-phosphate synthase (EC 4.3.2.10); glutaminase (EC 3.5.1.2). Genes: hisH (DL1_05940, A0A074TG70)
  5-[(5-phospho-1-deoxy-D-ribulos-1-ylimino)methylamino]-1-(5-phospho-beta-D-ribosyl)imidazole-4-carboxamide + L-glutamine = D-erythro-1-(imidazol-4-yl)glycerol 3-phosphate + 5-amino-1-(5-phospho-beta-D-ribosyl)imidazole-4-carboxamide + L-glutamate + H(+) [RHEA:24793]
  L-glutamine + H2O = L-glutamate + NH4(+) [RHEA:15889]
Step 6 of 9: imidazoleglycerol-phosphate dehydratase (EC 4.2.1.19). Genes: hisB (DL1_05935, A0A074TBN6)
  D-erythro-1-(imidazol-4-yl)glycerol 3-phosphate = 3-(imidazol-4-yl)-2-oxopropyl phosphate + H2O [RHEA:11040]
Step 7 of 9: histidinol-phosphate transaminase (EC 2.6.1.9). Genes: hisC (DL1_00915, A0A074TIX9)
  L-histidinol phosphate + 2-oxoglutarate = 3-(imidazol-4-yl)-2-oxopropyl phosphate + L-glutamate [RHEA:23744]
Step 8 of 9: histidinol-phosphatase (EC 3.1.3.15). Genes: DL1_07160 (A0A074TIA1)
  L-histidinol phosphate + H2O = L-histidinol + phosphate [RHEA:14465]
Step 9 of 9: histidinol dehydrogenase (EC 1.1.1.23). Genes: hisD (DL1_11300, A0A074T9Y6)
  L-histidinol + 2 NAD(+) + H2O = L-histidine + 2 NADH + 3 H(+) [RHEA:20641]
